Tetrahydrofolate biosynthesis in Nakaseomyces glabratus CBS 138

Class: Cofactor biosynthesis. Proteins placed by automatic annotation (unreviewed entries).

Sub-pathway: 4-aminobenzoate from chorismate
Step 1 of 2: aminodeoxychorismate synthase (EC 2.6.1.85). Genes: CAGL0M10934g (Q6FIX6)
  chorismate + L-glutamine = 4-amino-4-deoxychorismate + L-glutamate [RHEA:11672]

Sub-pathway: 7,8-dihydrofolate from 2-amino-4-hydroxy-6-hydroxymethyl-7,8-dihydropteridine diphosphate and 4-aminobenzoate
Step 1 of 2: dihydropteroate synthase (EC 2.5.1.15); 2-amino-4-hydroxy-6-hydroxymethyldihydropteridine diphosphokinase (EC 2.7.6.3). Genes: CAGL0J07920g (Q6FNZ2)
  (7,8-dihydropterin-6-yl)methyl diphosphate + 4-aminobenzoate = 7,8-dihydropteroate + diphosphate [RHEA:19949]
  6-hydroxymethyl-7,8-dihydropterin + ATP = (7,8-dihydropterin-6-yl)methyl diphosphate + AMP + H(+) [RHEA:11412]
